A KEGG organism pathway
Organism: Lysinibacillus irui (Prokaryotes > Bacteria > Bacilli > Lysinibacillus)
Projected from a reference pathway through KEGG orthologs, so not all of it need apply to this organism.
Only part of this genome's gene assignments is listed here.

[Reactions]
L-Glutamate => L-Glutamyl 5-phosphate. ATP + L-Glutamate <=> ADP + L-Glutamyl 5-phosphate (R00239, EC 2.7.2.11). Catalysed by glutamate 5-kinase: proB (OU989_07965).
L-Glutamyl 5-phosphate => L-Glutamate 5-semialdehyde. L-Glutamate 5-semialdehyde + Orthophosphate + NADP+ <=> L-Glutamyl 5-phosphate + NADPH + H+ (R03313, EC 1.2.1.41). Catalysed by glutamate-5-semialdehyde dehydrogenase: OU989_07960.

This pathway is Carbapenem biosynthesis - Lysinibacillus irui.
KEGG pathway liu00332
Class: Metabolism > Biosynthesis of other secondary metabolites
